Siroheme biosynthesis in Clostridium acidisoli DSM 12555

Class: Porphyrin-containing compound metabolism. Proteins placed by automatic annotation (unreviewed entries).

Sub-pathway: sirohydrochlorin from precorrin-2
Step 1 of 1: precorrin-2 dehydrogenase (EC 1.3.1.76). Genes: SAMN02745134_03648 (A0A1W1XXS3)
  precorrin-2 + NAD(+) = sirohydrochlorin + NADH + 2 H(+) [RHEA:15613]
